# Phytohormone action > gibberellin > perception and signal transduction > substrate adaptor of regulatory SCF ubiquitin ligase (SLY)

Organism: Arabidopsis thaliana
Source: MapMan bin assignment (MapMan store resource 532)

Genes assigned to this bin (2):
- SLY1 (F-box family protein)
- SLY2 (F-box family protein)

Identifier: 11.6.2.3
Parent bin: Phytohormone action > gibberellin > perception and signal transduction
